L-threonine biosynthesis in Chryseobacterium hagamense

Class: Amino-acid biosynthesis. Proteins placed by automatic annotation (unreviewed entries).

Sub-pathway: L-threonine from L-aspartate
Step 1 of 5: aspartate kinase (EC 2.7.2.4). Genes: lysC (CHA01nite_22550, A0A511YMV6)
  L-aspartate + ATP = 4-phospho-L-aspartate + ADP [RHEA:23776]
Step 2 of 5: aspartate-semialdehyde dehydrogenase (EC 1.2.1.11). Genes: asd (CHA01nite_06440, A0A511YI79)
  L-aspartate 4-semialdehyde + phosphate + NADP(+) = 4-phospho-L-aspartate + NADPH + H(+) [RHEA:24284]
Step 3 of 5: homoserine dehydrogenase (EC 1.1.1.3). Genes: CHA01nite_08470 (A0A511YIT4)
  L-homoserine + NAD(+) = L-aspartate 4-semialdehyde + NADH + H(+) [RHEA:15757]
  L-homoserine + NADP(+) = L-aspartate 4-semialdehyde + NADPH + H(+) [RHEA:15761]
